A KEGG organism pathway
Organism: Gracilibacillus caseinilyticus (Prokaryotes > Bacteria > Bacilli > Gracilibacillus)
Derived from the reference map by orthology, which does not show that the pathway is active here.

Reactions:
Chloroacetic acid => Glycolate. Chloroacetic acid + H2O <=> Glycolate + Hydrochloric acid (R05287, EC 3.8.1.2). Catalysed by 2-haloacid dehalogenase: MUN88_09950, MUN88_11855.
4-Chlorocatechol => 5-Chloro-2-hydroxymuconic semialdehyde. 4-Chlorocatechol + Oxygen <=> 5-Chloro-2-hydroxymuconic semialdehyde (R05406, EC 1.13.11.2). Catalysed by catechol 2,3-dioxygenase: MUN88_02260.

The pathway described above: Chlorocyclohexane and chlorobenzene degradation - Gracilibacillus caseinilyticus
KEGG pathway gcs00361
Class: Metabolism > Xenobiotics biodegradation and metabolism
